Organism: Homo sapiens
Evidence: text mining, prediction, high-throughput screens or automatic expansion of pathway diagrams; not curated as such by hand

Text-mined or predicted regulation:
1. Transcription factors without a cited paper, each regulates transcription of [this gene product]: CEBPA, CTCF, E2F1, EGR1, ESR1, ETS1, FOS, GATA2, GATA3, HNF4A, STAT1, TAL1 [PAZAR, DoRothEA confidence D]; FOXA1 [HOCOMOCO, PAZAR, DoRothEA confidence C]

Target: YAE1
Identifier: Q9NRH1
Protein name: Protein YAE1 homolog